Organism: Ananas comosus
Source: MapMan bin assignment (PLAZA 5.0)

Genes assigned to this bin (1):
- LOC109716646 (uncharacterized LOC109716646)

MapMan bin: Lipid metabolism > lipid degradation > sphingolipid degradation > ceramidase activities > alkaline ceramidase (TOD1)
Identifier: 5.7.5.2.3
Parent bin: Lipid metabolism > lipid degradation > sphingolipid degradation > ceramidase activities
